Protein biosynthesis > organelle machinery > mitochondrial ribosome biogenesis > large ribosomal subunit proteome > component mL41
Manihot esculenta, MapMan bin assignment (MapMan store resource 540)

Identifier: 17.6.1.2.32
Parent bin: Protein biosynthesis > organelle machinery > mitochondrial ribosome biogenesis > large ribosomal subunit proteome

Genes assigned to this bin (2):
- LOC110608595 (39S ribosomal protein L41-A, mitochondrial)
- LOC110606049 (39S ribosomal protein L41-A, mitochondrial)
